Organism: Panicum hallii
Source: MapMan bin assignment (PLAZA 5.0)

Biosynthesis (10):
Pahal.1G378800, Pahal.5G487500, Pahal.4G180400, Pahal.9G589700, Pahal.1G369700, Pahal.4G241900, Pahal.4G078600, Pahal.2G302400, Pahal.2G413600, Pahal.9G480400

Modification and degradation (30):
Pahal.1G089100, Pahal.1G399100, Pahal.2G347800, Pahal.2G495000, Pahal.3G016300, Pahal.3G024700, Pahal.3G198700, Pahal.3G202700, Pahal.3G210800, Pahal.3G271000, Pahal.3G412800, Pahal.4G103800, Pahal.4G131000, Pahal.5G269600, Pahal.5G399300, Pahal.6G296200, Pahal.7G230900, Pahal.7G309300, Pahal.8G018100, Pahal.8G028700, Pahal.8G070400, Pahal.8G070500, Pahal.8G086400, Pahal.8G126700, Pahal.8G256500,
Pahal.9G485600, Pahal.9G525800, Pahal.9G527800, Pahal.9G593200, Pahal.J041800

MapMan bin: Cell wall organisation > pectin > rhamnogalacturonan I
Identifier: 21.3.2
Parent bin: Cell wall organisation > pectin
Child terms with annotated genes: Cell wall organisation > pectin > rhamnogalacturonan I > biosynthesis (10); Cell wall organisation > pectin > rhamnogalacturonan I > modification and degradation (30)
